# Selenocompound metabolism - Galeopterus variegatus (Sunda flying lemur)
KEGG pathway gvr00450
Organism: Galeopterus variegatus (Sunda flying lemur) (Eukaryotes > Animals > Mammals > Dermoptera)
Derived from the reference map by orthology, which does not show that the pathway is active here.
Class: Metabolism > Metabolism of other amino acids

## Reactions
L-Selenocysteine => L-Alanine + Hydrogen selenide. L-Selenocysteine + Reduced acceptor <=> Hydrogen selenide + L-Alanine + Acceptor (R03599, EC 4.4.1.16). Catalysed by selenocysteine lyase: SCLY (103601558).
Hydrogen selenide => Selenophosphoric acid. ATP + Hydrogen selenide + H2O <=> AMP + Selenophosphoric acid + Orthophosphate (R03595, EC 2.7.9.3). Catalysed by selenide, water dikinase: SEPHS1 (103582475), 103606567, SEPHS2 (103609606).
O-Phosphoseryl-tRNA(Sec) + Selenophosphoric acid => L-Selenocysteinyl-tRNA(Sec). O-Phosphoseryl-tRNA(Sec) + Selenophosphoric acid + H2O <=> L-Selenocysteinyl-tRNA(Sec) + 2 Orthophosphate (R08224, EC 2.9.1.2). Catalysed by O-phospho-L-seryl-tRNASec:L-selenocysteinyl-tRNA synthase: SEPSECS (103605816).
Selenate => Adenylyl selenate. ATP + Selenate <=> Diphosphate + Adenylyl selenate (R04929, EC 2.7.7.4). Catalysed by 3'-phosphoadenosine 5'-phosphosulfate synthase: PAPSS2 (103592922), PAPSS1 (103593607).
Se-Methyl-L-selenocysteine => Methaneselenol. Se-Methyl-L-selenocysteine + H2O <=> Pyruvate + Ammonia + Methaneselenol (R09366, EC 4.4.1.1, 4.4.1.13). Catalysed by kynurenine---oxoglutarate transaminase / cysteine-S-conjugate beta-lyase / glutamine---phenylpyruvate transaminase: KYAT1 (103596087), KYAT3 (103600685); cystathionine gamma-lyase: CTH (103605164).
Se-Methyl-L-selenocysteine => Methylselenopyruvate. Se-Methyl-L-selenocysteine + 4-Methylthio-2-oxobutanoic acid <=> Methylselenopyruvate + L-Methionine (R09373, EC 2.6.1.-). Catalysed by kynurenine---oxoglutarate transaminase / cysteine-S-conjugate beta-lyase / glutamine---phenylpyruvate transaminase: KYAT1, KYAT3.
L-Selenocystathionine => Selenohomocysteine. L-Selenocystathionine + H2O <=> Selenohomocysteine + Ammonia + Pyruvate (R04941, EC 4.4.1.13). Catalysed by kynurenine---oxoglutarate transaminase / cysteine-S-conjugate beta-lyase / glutamine---phenylpyruvate transaminase: KYAT1, KYAT3.
Selenohomocysteine => L-Selenomethionine. Selenohomocysteine + 5-Methyltetrahydropteroyltri-L-glutamate <=> L-Selenomethionine + Tetrahydropteroyltri-L-glutamate (R09365, EC 2.1.1.13). Catalysed by 5-methyltetrahydrofolate--homocysteine methyltransferase: MTR (103591029).
L-Selenomethionine => Methaneselenol. L-Selenomethionine + H2O <=> Methaneselenol + Ammonia + 2-Oxobutanoate (R04770, EC 4.4.1.1). Catalysed by cystathionine gamma-lyase: CTH.
L-Selenomethionine => Selenomethionyl-tRNA(Met). ATP + L-Selenomethionine + tRNA(Met) <=> AMP + Diphosphate + Selenomethionyl-tRNA(Met) (R04773, EC 6.1.1.10). Catalysed by methionyl-tRNA synthetase: MARS1 (103594199), MARS2 (103602963).
Selenite => Hydrogen selenide. Hydrogen selenide + 3 NADP+ + 3 H2O <=> Selenite + 3 NADPH + 5 H+ (R03596, EC 1.8.1.9). Catalysed by thioredoxin reductase (NADPH): 103581816, 103582087, TXNRD1 (103588576), TXNRD2 (103608524).
L-Seryl-tRNA(Sec) => O-Phosphoseryl-tRNA(Sec). L-Seryl-tRNA(Sec) + ATP <=> O-Phosphoseryl-tRNA(Sec) + ADP (R08223, EC 2.7.1.164). Catalysed by O-phosphoseryl-tRNA(Sec) kinase: PSTK (103607723).
Methylselenic acid => Methaneselenol. 2 NADPH + 2 H+ + Methylselenic acid <=> 2 NADP+ + 2 H2O + Methaneselenol (R09372, EC 1.8.1.9). Catalysed by thioredoxin reductase (NADPH): 103581816, 103582087, TXNRD1, TXNRD2.
